KDO(2)-lipid A biosynthesis in Burkholderia cenocepacia J2315

Class: Glycolipid biosynthesis. Proteins placed by automatic annotation (unreviewed entries).

Other members. Genes: acpP1 (BCAL0995, B4EAI3)
